Organism: Hydrogenovibrio thermophilus. Proteins placed by automatic annotation (unreviewed entries).

Sub-pathway: D-glyceraldehyde 3-phosphate and glycerone phosphate from D-glucose
Step 2 of 4: glucose-6-phosphate isomerase (EC 5.3.1.9). Genes: pgi (EPV75_03690, A0A410H1P5)
  alpha-D-glucose 6-phosphate = beta-D-fructose 6-phosphate [RHEA:11816]
Step 3 of 4: diphosphate--fructose-6-phosphate 1-phosphotransferase (EC 2.7.1.90). Genes: pfp (EPV75_08490, A0A410H477)
  beta-D-fructose 6-phosphate + diphosphate = beta-D-fructose 1,6-bisphosphate + phosphate + H(+) [RHEA:13613]
Step 4 of 4: fructose-bisphosphate aldolase (EC 4.1.2.13). Genes: EPV75_01810 (A0A410H196)
  beta-D-fructose 1,6-bisphosphate = D-glyceraldehyde 3-phosphate + dihydroxyacetone phosphate [RHEA:14729]

Sub-pathway: D-glyceraldehyde 3-phosphate from glycerone phosphate
Step 1 of 1: triose-phosphate isomerase (EC 5.3.1.1). Genes: tpiA (EPV75_04630, A0A410H281)
  D-glyceraldehyde 3-phosphate = dihydroxyacetone phosphate [RHEA:18585]

Sub-pathway: pyruvate from D-glyceraldehyde 3-phosphate
Step 2 of 5: phosphoglycerate kinase (EC 2.7.2.3). Genes: pgk (EPV75_01800, A0A451G4S9)
  (2R)-3-phosphoglycerate + ATP = (2R)-3-phospho-glyceroyl phosphate + ADP [RHEA:14801]
Step 3 of 5: phosphoglycerate mutase (2,3-diphosphoglycerate-dependent) (EC 5.4.2.11); phosphoglycerate mutase (2,3-diphosphoglycerate-independent) (EC 5.4.2.12). Genes: gpmI (EPV75_10780, A0A410H5B6)
  (2R)-2-phosphoglycerate = (2R)-3-phosphoglycerate [RHEA:15901]
Step 4 of 5: phosphopyruvate hydratase (EC 4.2.1.11). Genes: eno (EPV75_06955, A0A410H3D7)
  (2R)-2-phosphoglycerate = phosphoenolpyruvate + H2O [RHEA:10164]
Step 5 of 5: pyruvate kinase (EC 2.7.1.40). Genes: pyk (EPV75_01805, A0A451G4T0)
  pyruvate + ATP = phosphoenolpyruvate + ADP + H(+) [RHEA:18157]

Not placed at a step:
Other members. Genes: EPV75_10215 (A0A410H507)

Pathway: glycolysis (carbohydrate degradation) in Hydrogenovibrio thermophilus.
